Organism: Cryptococcus neoformans. Proteins placed by automatic annotation (unreviewed entries).

Member: UDP-glucose 4-epimerase (EC 5.1.3.2). Genes: UGE1 (A4K7Y8)
  UDP-alpha-D-glucose = UDP-alpha-D-galactose [RHEA:22168]

Pathway: galactose metabolism (carbohydrate metabolism) in Cryptococcus neoformans.
